Polypeptide chain elongation in Agrobacterium bohemicum

Class: Protein biosynthesis. Proteins placed by automatic annotation (unreviewed entries).

Other members. Genes: efp (ATO67_05960, A0A135P2G0)
